Organism: Vigna angularis
Source: PlantRegMap
Method: promoter motif matches that lie in conserved elements or pass the FunTFBS conservation filter

Targets with a functional binding site (FunTFBS) (5):
Vang11g13660, Vang02g01280, Vang06g12700, Vang06g05970, Vang11g14810

Targets with a motif in a conserved element (38):
Vang0016ss00350, Vang0029ss00600, Vang0033ss00950, Vang0057ss00120, Vang0057ss00520, Vang0143s00180, Vang0174s00140, Vang0174s00240, Vang01g07460, Vang01g14070, Vang01g17250, Vang0293s00130, Vang02g01990, Vang02g11700, Vang02g11810, Vang03g06010, Vang03g07100, Vang03g10510, Vang03g15700, Vang04g05620, Vang04g17650, Vang0578s00150, Vang05g01520, Vang05g03350, Vang05g08430,
Vang06g04880, Vang06g14650, Vang06g15110, Vang06g18870, Vang07g00050, Vang07g00280, Vang07g02980, Vang07g08600, Vang0888s00010, Vang08g00560, Vang08g05170, Vang09g04440, Vang09g05870

Regulon: Vang07g03030 targets
